4-aminobutanoate degradation in Rhipicephalus microplus

Class: Amino-acid degradation. Proteins placed by automatic annotation (unreviewed entries).

Member: succinate-semialdehyde dehydrogenase (NAD(+)) (EC 1.2.1.24); succinate-semialdehyde dehydrogenase [NAD(P)(+)] (EC 1.2.1.16). Genes: ssadh (B3GV23)
  succinate semialdehyde + NAD(+) + H2O = succinate + NADH + 2 H(+) [RHEA:13217]
